# Bordetella parapertussis Bpp01

Carbohydrate-active enzymes of this genome, by CAZy family (locus or protein name [GenBank protein]).
Taxonomy ID: 519
Lineage: cellular organisms; Bacteria; Pseudomonadati; Pseudomonadota; Betaproteobacteria; Burkholderiales; Alcaligenaceae; Bordetella
Glycoside Hydrolases (GH) in 20 proteins; GlycosylTransferases (GT) in 36 proteins; Carbohydrate Esterases (CE) in 3 proteins; Carbohydrate-Binding Modules (CBM) in 7 proteins

GH3 (1): NB2BOR_11660 (NagZ) [BBH97583.1]
GH13 (6): NB2BOR_23370 (fragment) [BBH98754.1]; NB2BOR_23390 (fragment) [BBH98756.1]; NB2BOR_23320 [BBH98749.1]; NB2BOR_23310 (fragment) [BBH98748.1]; NB2BOR_23360 (fragment) [BBH98753.1]; NB2BOR_23300 (fragment) [BBH98747.1]
GH23 (2): NB2BOR_05210 [BBH96938.1]; NB2BOR_41060 [BBI00524.1]
GH23+CBM50+CBM50 (1): NB2BOR_32950 [BBH99712.1]
GH31 (1): NB2BOR_31800 [BBH99597.1]
GH73 (1): NB2BOR_08780 (FlgJ) [BBH97295.1]
GH77 (1): NB2BOR_23380 (MalQ) [BBH98755.1]
GH102 (1): NB2BOR_36180 [BBI00036.1]
GH103 (2): NB2BOR_25560 (MltB) [BBH98973.1]; NB2BOR_26170 [BBH99034.1]
GHnc (1): NB2BOR_18140 [BBH98231.1]
GT1 (1): NB2BOR_43950 [BBI00813.1]
GT2 (5): NB2BOR_17300 (HmsR) [BBH98147.1]; NB2BOR_11090 [BBH97526.1]; NB2BOR_24040 [BBH98821.1]; NB2BOR_32830 [BBH99700.1]; NB2BOR_30420 [BBH99459.1]
GT4 (16): NB2BOR_01490 [BBH96566.1]; NB2BOR_01510 [BBH96568.1]; NB2BOR_11100 [BBH97527.1]; NB2BOR_01520 [BBH96569.1]; NB2BOR_11130 [BBH97530.1]; NB2BOR_01530 [BBH96570.1]; NB2BOR_11070 [BBH97524.1]; NB2BOR_24000 (WbpT) [BBH98817.1]; NB2BOR_41190 [BBI00537.1]; NB2BOR_40500 (BplH) (fragment) [BBI00468.1]; NB2BOR_40370 (WbmJ) [BBI00455.1]; NB2BOR_36950 [BBI00113.1]; NB2BOR_40980 [BBI00516.1]; NB2BOR_40530 (WlbE) [BBI00471.1]; NB2BOR_40460 (WbmA) [BBI00464.1]; NB2BOR_39870 [BBI00405.1]
GT5 (1): NB2BOR_23290 (GlgA) [BBH98746.1]
GT9 (2): NB2BOR_11160 (WaaF) (fragment) [BBH97533.1]; NB2BOR_40580 (RfaC) (fragment) [BBI00476.1]
GT19 (1): NB2BOR_09280 (LpxB) [BBH97345.1]
GT28 (1): NB2BOR_32060 (MurG) [BBH99623.1]
GT30 (1): NB2BOR_40590 (KdtA) [BBI00477.1]
GT51 (4): NB2BOR_10280 (MrcA) [BBH97445.1]; NB2BOR_19990 (PbP) [BBH98416.1]; NB2BOR_39690 [BBI00387.1]; NB2BOR_33870 (MtgA) [BBH99804.1]
GT104 (1): NB2BOR_18100 [BBH98227.1]
GT107+GT107 (1): NB2BOR_23950 (WcbA) (fragment) [BBH98812.1]
GTnc (2): NB2BOR_29210 [BBH99338.1]; NB2BOR_40320 [BBI00450.1]
CE4 (1): NB2BOR_00390 [BBH96456.1]
CE4+GH153 (1): NB2BOR_17310 (HmsF) [BBH98148.1]
CE11 (1): NB2BOR_32000 (LpxC) [BBH99617.1]
CBM48+GH13 (2): NB2BOR_23350 (fragment) [BBH98752.1]; NB2BOR_23340 (GlgB) [BBH98751.1]
CBM50 (4): NB2BOR_04460 [BBH96863.1]; NB2BOR_24920 [BBH98909.1]; NB2BOR_39160 [BBI00334.1]; NB2BOR_44140 [BBI00832.1]